A KEGG organism pathway
Organism: Antarctobacter heliothermus (Prokaryotes > Bacteria > Alphaproteobacteria > Antarctobacter)
The steps and any description are KEGG's general ones. This genome's genes are matched to them by orthology.

Reactions
* 4,5-Dihydroxyphthalate => 3,4-Dihydroxybenzoate. 4,5-Dihydroxyphthalate <=> 3,4-Dihydroxybenzoate + CO2 (R01635, EC 4.1.1.55). Catalysed by 4,5-dihydroxyphthalate decarboxylase: ANTHELSMS3_04764, ANTHELSMS3_01342, ANTHELSMS3_01357.
* 3,4-Dihydroxybenzoate => 3-Carboxy-cis,cis-muconate. 3,4-Dihydroxybenzoate + Oxygen <=> 3-Carboxy-cis,cis-muconate (R01631, EC 1.13.11.3). Catalysed by protocatechuate 3,4-dioxygenase, alpha subunit: pcaG (ANTHELSMS3_00712); protocatechuate 3,4-dioxygenase, beta subunit: pcaH (ANTHELSMS3_00713).
* 4-Hydroxyphthalate => 3-Hydroxybenzoate. 4-Hydroxyphthalate <=> 3-Hydroxybenzoate + CO2 (R05375, EC 4.1.1.55). Catalysed by 4,5-dihydroxyphthalate decarboxylase: ANTHELSMS3_04764, ANTHELSMS3_01342, ANTHELSMS3_01357.

This pathway is Polycyclic aromatic hydrocarbon degradation - Antarctobacter heliothermus.
KEGG pathway aht00624
Class: Metabolism > Xenobiotics biodegradation and metabolism
